Organism: Thiomicrospira aerophila AL3. Proteins placed by automatic annotation (unreviewed entries).

Sub-pathway: dUMP from dCTP (dUTP route)
Step 1 of 2: dCTP deaminase (EC 3.5.4.13). Genes: dcd (THIAE_06635, W0DWV7)
  dCTP + H2O + H(+) = dUTP + NH4(+) [RHEA:22680]
Step 2 of 2: dUTP diphosphatase (EC 3.6.1.23). Genes: dut (THIAE_01645, W0DUG8)
  dUTP + H2O = dUMP + diphosphate + H(+) [RHEA:10248]

Pathway: dUMP biosynthesis (pyrimidine metabolism) in Thiomicrospira aerophila AL3.
